Organism: Streptomyces kanasensis. Proteins placed by automatic annotation (unreviewed entries).

Sub-pathway: (S)-allantoin from urate
Step 1 of 3: factor independent urate hydroxylase (EC 1.7.3.3). Genes: ATE80_01410 (A0A124EDE8)
  urate + O2 + H2O = 5-hydroxyisourate + H2O2 [RHEA:21368]

Pathway: urate degradation (purine metabolism) in Streptomyces kanasensis.
